IMP biosynthesis via de novo pathway in Persephonella marina EX-H1

Class: Purine metabolism. Proteins placed by automatic annotation (unreviewed entries).

Sub-pathway: N(1)-(5-phospho-D-ribosyl)glycinamide from 5-phospho-alpha-D-ribose 1-diphosphate
Step 1 of 2: amidophosphoribosyltransferase (EC 2.4.2.14). Genes: purF (PERMA_1001, C0QQ41)
  5-phospho-beta-D-ribosylamine + L-glutamate + diphosphate = 5-phospho-alpha-D-ribose 1-diphosphate + L-glutamine + H2O [RHEA:14905]
Step 2 of 2: phosphoribosylamine--glycine ligase (EC 6.3.4.13). Genes: purD (PERMA_1388, C0QR60)
  5-phospho-beta-D-ribosylamine + glycine + ATP = N(1)-(5-phospho-beta-D-ribosyl)glycinamide + ADP + phosphate + H(+) [RHEA:17453]

Sub-pathway: N(2)-formyl-N(1)-(5-phospho-D-ribosyl)glycinamide from N(1)-(5-phospho-D-ribosyl)glycinamide (10-formyl THF route)
Step 1 of 1: phosphoribosylglycinamide formyltransferase 1 (EC 2.1.2.2). Genes: purN (PERMA_0010, C0QSZ3)
  N(1)-(5-phospho-beta-D-ribosyl)glycinamide + (6R)-10-formyltetrahydrofolate = N(2)-formyl-N(1)-(5-phospho-beta-D-ribosyl)glycinamide + (6S)-5,6,7,8-tetrahydrofolate + H(+) [RHEA:15053]

Sub-pathway: N(2)-formyl-N(1)-(5-phospho-D-ribosyl)glycinamide from N(1)-(5-phospho-D-ribosyl)glycinamide (formate route)
Step 1 of 1: phosphoribosylglycinamide formyltransferase 2 (EC 6.3.1.21). Genes: purT (PERMA_1489, C0QRG1)
  N(1)-(5-phospho-beta-D-ribosyl)glycinamide + formate + ATP = N(2)-formyl-N(1)-(5-phospho-beta-D-ribosyl)glycinamide + ADP + phosphate + H(+) [RHEA:24829]

Sub-pathway: 5-amino-1-(5-phospho-D-ribosyl)imidazole from N(2)-formyl-N(1)-(5-phospho-D-ribosyl)glycinamide
Step 1 of 2: phosphoribosylformylglycinamidine synthase (EC 6.3.5.3). Genes: purL (PERMA_0287, C0QTR5), purS (PERMA_0433, C0QU58)
  N(2)-formyl-N(1)-(5-phospho-beta-D-ribosyl)glycinamide + L-glutamine + ATP + H2O = 2-formamido-N(1)-(5-O-phospho-beta-D-ribosyl)acetamidine + L-glutamate + ADP + phosphate + H(+) [RHEA:17129]
Step 1 of 2: phosphoribosylformylglycinamidine synthase (EC 6.3.5.3); glutaminase (EC 3.5.1.2). Genes: purQ (PERMA_0435, C0QU59)
  N(2)-formyl-N(1)-(5-phospho-beta-D-ribosyl)glycinamide + L-glutamine + ATP + H2O = 2-formamido-N(1)-(5-O-phospho-beta-D-ribosyl)acetamidine + L-glutamate + ADP + phosphate + H(+) [RHEA:17129]
  L-glutamine + H2O = L-glutamate + NH4(+) [RHEA:15889]
Step 2 of 2: phosphoribosylformylglycinamidine cyclo-ligase (EC 6.3.3.1). Genes: purM (PERMA_0012, C0QSZ5)
  2-formamido-N(1)-(5-O-phospho-beta-D-ribosyl)acetamidine + ATP = 5-amino-1-(5-phospho-beta-D-ribosyl)imidazole + ADP + phosphate + H(+) [RHEA:23032]

Sub-pathway: 5-amino-1-(5-phospho-D-ribosyl)imidazole-4-carboxylate from 5-amino-1-(5-phospho-D-ribosyl)imidazole (N5-CAIR route)
Step 2 of 2: 5-(carboxyamino)imidazole ribonucleotide mutase (EC 5.4.99.18). Genes: purE (PERMA_0641, C0QUR5)
  5-carboxyamino-1-(5-phospho-D-ribosyl)imidazole + H(+) = 5-amino-1-(5-phospho-D-ribosyl)imidazole-4-carboxylate [RHEA:13193]

Sub-pathway: 5-amino-1-(5-phospho-D-ribosyl)imidazole-4-carboxamide from 5-amino-1-(5-phospho-D-ribosyl)imidazole-4-carboxylate
Step 2 of 2: adenylosuccinate lyase (EC 4.3.2.2). Genes: purB (PERMA_0606, C0QUN0)
  N(6)-(1,2-dicarboxyethyl)-AMP = fumarate + AMP [RHEA:16853]
  (2S)-2-[5-amino-1-(5-phospho-beta-D-ribosyl)imidazole-4-carboxamido]succinate = 5-amino-1-(5-phospho-beta-D-ribosyl)imidazole-4-carboxamide + fumarate [RHEA:23920]
